# O-Antigen nucleotide sugar biosynthesis - Klebsiella oxytoca KONIH1
KEGG pathway kok00541
Organism: Klebsiella oxytoca KONIH1 (Prokaryotes > Bacteria > Enterobacteria > Klebsiella)
The steps and any description are KEGG's general ones. This genome's genes are matched to them by orthology.
Class: Metabolism > Glycan biosynthesis and metabolism

dTDP-D-Fuc4NAc biosynthesis, Glc-1P => dTDP-D-Fuc4NAc (module M01025, complete in this genome)
1) D-Glucose 1-phosphate => dTDP-glucose. dTTP + D-Glucose 1-phosphate <=> Diphosphate + dTDP-glucose (R02328, EC 2.7.7.24). Catalysed by glucose-1-phosphate thymidylyltransferase: KONIH1_01020.
2) dTDP-glucose => dTDP-4-oxo-6-deoxy-D-glucose. dTDP-glucose <=> dTDP-4-oxo-6-deoxy-D-glucose + H2O (R06513, EC 4.2.1.46). Catalysed by dTDP-glucose 4,6-dehydratase: KONIH1_01015.
3) dTDP-4-oxo-6-deoxy-D-glucose => dTDP-4-amino-4,6-dideoxy-D-galactose. dTDP-4-amino-4,6-dideoxy-D-galactose + 2-Oxoglutarate <=> dTDP-4-oxo-6-deoxy-D-glucose + L-Glutamate (R04438, EC 2.6.1.59). Catalysed by dTDP-4-amino-4,6-dideoxygalactose transaminase: KONIH1_01030.
4) dTDP-4-amino-4,6-dideoxy-D-galactose => dTDP-4-acetamido-4,6-dideoxy-alpha-D-galactose. Acetyl-CoA + dTDP-4-amino-4,6-dideoxy-D-galactose <=> CoA + dTDP-4-acetamido-4,6-dideoxy-alpha-D-galactose (R10142, EC 2.3.1.210). Catalysed by dTDP-4-amino-4,6-dideoxy-D-galactose acyltransferase: KONIH1_01025.

UDP-ManNAcA biosynthesis, UDP-GlcNAc => UDP-ManNAcA (module M01014, complete in this genome)
1) UDP-N-acetyl-alpha-D-glucosamine <=> UDP-N-acetyl-D-mannosamine (R00420, EC 5.1.3.14). Catalysed by UDP-N-acetylglucosamine 2-epimerase (non-hydrolysing): KONIH1_01005.
2) UDP-N-acetyl-D-mannosamine => UDP-N-acetyl-D-mannosaminouronate. UDP-N-acetyl-D-mannosamine + 2 NAD+ + H2O <=> UDP-N-acetyl-D-mannosaminouronate + 2 NADH + 2 H+ (R03317, EC 1.1.1.336). Catalysed by UDP-N-acetyl-D-mannosaminuronic acid dehydrogenase: wecC (KONIH1_01010).

Further reactions
UDP-glucose => UDP-glucuronate. UDP-glucose + H2O + 2 NAD+ <=> UDP-glucuronate + 2 NADH + 2 H+ (R00286, EC 1.1.1.22). Catalysed by UDPglucose 6-dehydrogenase: KONIH1_19445.
D-Mannose 1-phosphate <=> GDP-mannose. GTP + D-Mannose 1-phosphate <=> Diphosphate + GDP-mannose (R00885, EC 2.7.7.13). Catalysed by mannose-1-phosphate guanylyltransferase: cpsB (KONIH1_19475).
D-Glucose 1-phosphate <=> UDP-glucose. UTP + D-Glucose 1-phosphate <=> Diphosphate + UDP-glucose (R00289, EC 2.7.7.9). Catalysed by UTP--glucose-1-phosphate uridylyltransferase: KONIH1_17080, KONIH1_19530.
N-Acetyl-alpha-D-glucosamine 1-phosphate => UDP-N-acetyl-alpha-D-glucosamine. UTP + N-Acetyl-alpha-D-glucosamine 1-phosphate <=> Diphosphate + UDP-N-acetyl-alpha-D-glucosamine (R00416, EC 2.7.7.23). Catalysed by bifunctional UDP-N-acetylglucosamine pyrophosphorylase / glucosamine-1-phosphate N-acetyltransferase: glmU (KONIH1_29275).

Other genes on the map
KONIH1_08805: UDP-galactose-4-epimerase [K01784; EC 5.1.3.2]
KONIH1_19415: UDP-galactopyranose mutase [K01854; EC 5.4.99.9]
KONIH1_19435: hypothetical protein [K08679; EC 5.1.3.6]
KONIH1_19450: hypothetical protein [K08679; EC 5.1.3.6]
KONIH1_15945: mannose-6-phosphate isomerase [K01809; EC 5.3.1.8]
KONIH1_19470: phosphomannomutase [K01840; EC 5.4.2.8]

Modules complete in this genome
CMP-KDO biosynthesis, ribulose-5P => CMP-KDO (M00063)
ADP-LDmanHep biosynthesis, sedoheptulose-7P => ADP-LDmanHep (M00064)
Und-P-alpha-L-Ara4N biosynthesis, UDP-Glc => UDP-L-Ara4FN => Und-P-alpha-L-Ara4N (M00761)
UDP-ManNAcA biosynthesis, UDP-GlcNAc => UDP-ManNAcA (M01014)
dTDP-D-Fuc4NAc biosynthesis, Glc-1P => dTDP-D-Fuc4NAc (M01025)
